Pentose phosphate pathway in Rufibacter latericius

Class: Carbohydrate degradation. Proteins placed by automatic annotation (unreviewed entries).

Sub-pathway: D-glyceraldehyde 3-phosphate and beta-D-fructose 6-phosphate from D-ribose 5-phosphate and D-xylulose 5-phosphate (non-oxidative stage)
Step 2 of 3: transaldolase (EC 2.2.1.2). Genes: fsa (EFB08_20510, A0A3M9MBF6)
  D-sedoheptulose 7-phosphate + D-glyceraldehyde 3-phosphate = D-erythrose 4-phosphate + beta-D-fructose 6-phosphate [RHEA:17053]

Sub-pathway: D-ribulose 5-phosphate from D-glucose 6-phosphate (oxidative stage)
Step 1 of 3: glucose-6-phosphate dehydrogenase (NADP(+)) (EC 1.1.1.49); glucose-6-phosphate dehydrogenase [NAD(P)(+)] (EC 1.1.1.363). Genes: zwf (EFB08_21605, A0A3M9MAU5)
  D-glucose 6-phosphate + NADP(+) = 6-phospho-D-glucono-1,5-lactone + NADPH + H(+) [RHEA:15841]
Step 2 of 3: 6-phosphogluconolactonase (EC 3.1.1.31). Genes: pgl (EFB08_21600, A0A3M9MAW7)
  6-phospho-D-glucono-1,5-lactone + H2O = 6-phospho-D-gluconate + H(+) [RHEA:12556]
Step 3 of 3: phosphogluconate dehydrogenase (NADP(+)-dependent, decarboxylating) (EC 1.1.1.44). Genes: gndA (EFB08_21610, A0A3M9MCY5)
  6-phospho-D-gluconate + NADP(+) = D-ribulose 5-phosphate + CO2 + NADPH [RHEA:10116]
